# Protein modification > targeting peptide maturation > plastid

Organism: Daucus carota
Source: MapMan bin assignment (PLAZA 5.0)

Protein modification > targeting peptide maturation > plastid > plastidial protease (EGY) (2):
- DCAR_011799
- DCAR_013485

Protein modification > targeting peptide maturation > plastid > plastidial inner envelope protease (AraSP) (1):
DCAR_012943

Protein modification > targeting peptide maturation > plastid > carboxy-terminal processing peptidase (CtpA) (3):
- DCAR_002290
- DCAR_013578
- DCAR_031456

Protein modification > targeting peptide maturation > plastid > plastidic signal peptidase (PLSP/TPP) (3):
DCAR_012069 DCAR_012762 DCAR_020941

Protein modification > targeting peptide maturation > plastid > stromal processing peptidase (SPP) (1):
- DCAR_003535

Identifier: 18.11.3
Parent bin: Protein modification > targeting peptide maturation
Child terms with annotated genes: Protein modification > targeting peptide maturation > plastid > plastidial protease (EGY) (2); Protein modification > targeting peptide maturation > plastid > plastidial inner envelope protease (AraSP) (1); Protein modification > targeting peptide maturation > plastid > carboxy-terminal processing peptidase (CtpA) (3); Protein modification > targeting peptide maturation > plastid > plastidic signal peptidase (PLSP/TPP) (3); Protein modification > targeting peptide maturation > plastid > stromal processing peptidase (SPP) (1)
